Siroheme biosynthesis in Rhodotorula diobovata

Class: Porphyrin-containing compound metabolism. Proteins placed by automatic annotation (unreviewed entries).

Sub-pathway: sirohydrochlorin from precorrin-2
Step 1 of 1: precorrin-2 dehydrogenase (EC 1.3.1.76). Genes: DMC30DRAFT_394884 (A0A5C5FWY9)
  precorrin-2 + NAD(+) = sirohydrochlorin + NADH + 2 H(+) [RHEA:15613]
